Heparin biosynthesis in Strigamia maritima

Class: Glycan metabolism. Proteins placed by automatic annotation (unreviewed entries).

Member: heparosan-N-sulfate-glucuronate 5-epimerase (EC 5.1.3.17). Genes: SMAR015373 (T1JNE4)
  [heparosan-N-sulfate](n) = [heparan-N-sulfate](n) [RHEA:20197]
Other members. Genes: SMAR014292 (T1JKB2)
